Carbapenem biosynthesis - Escherichia sp. E4742
KEGG pathway esz00332
Organism: Escherichia sp. E4742 (Prokaryotes > Bacteria > Enterobacteria > Escherichia)
Derived from the reference map by orthology, which does not show that the pathway is active here.
Class: Metabolism > Biosynthesis of other secondary metabolites

[Reactions]
- L-Glutamate => L-Glutamyl 5-phosphate. ATP + L-Glutamate <=> ADP + L-Glutamyl 5-phosphate (R00239, EC 2.7.2.11). Catalysed by glutamate 5-kinase: proB (FEM44_16040).
- L-Glutamyl 5-phosphate => L-Glutamate 5-semialdehyde. L-Glutamate 5-semialdehyde + Orthophosphate + NADP+ <=> L-Glutamyl 5-phosphate + NADPH + H+ (R03313, EC 1.2.1.41). Catalysed by glutamate-5-semialdehyde dehydrogenase: proA (FEM44_16045).
